L-histidine degradation into L-glutamate in Puia dinghuensis

Class: Amino-acid degradation. Proteins placed by automatic annotation (unreviewed entries).

Sub-pathway: N-formimidoyl-L-glutamate from L-histidine
Step 1 of 3: histidine ammonia-lyase (EC 4.3.1.3). Genes: hutH (GCM10011511_06610, A0A8J2U8S3)
  L-histidine = trans-urocanate + NH4(+) [RHEA:21232]
Step 2 of 3: urocanate hydratase (EC 4.2.1.49). Genes: hutU (GCM10011511_06600, A0A8J2XRB4)
  4-imidazolone-5-propanoate = trans-urocanate + H2O [RHEA:13101]
Step 3 of 3: imidazolonepropionase (EC 3.5.2.7). Genes: hutI (GCM10011511_06550, A0A8J2U8D5)
  4-imidazolone-5-propanoate + H2O = N-formimidoyl-L-glutamate [RHEA:23660]

Not placed at a step:
Other members. Genes: GCM10011511_06530 (A0A8J2U8R3)
